Gut microbiome atlas model msp_0009: Butanoate metabolism
Organism: [Clostridium] bolteae (metagenomic species pangenome msp_0009)
14 reactions.
The model file names no subsystems; reactions are grouped by the subsystem or pathway that their identifiers have in BiGG, VMH, KEGG or MetaCyc, so a group may be only a fragment of its pathway.

1. (R)-Malate:NAD+ oxidoreductase (decarboxylating) (rxn00160), EC 1.1.1.83
   NAD + D-Malate <=> NADH + CO2 + Pyruvate  (cytosol)

2. butyraldehyde:NAD+ oxidoreductase (CoA-acetylating) (rxn00869), EC 1.2.1.10, 1.2.1.57
   NAD + CoA + Butanal => NADH + H+ + Butyryl-CoA  (cytosol)

3. Butanoyl-CoA:orthophosphate butanoyltransferase (rxn00871), EC 2.3.1.19
   Phosphate + H+ + Butyryl-CoA <=> CoA + Butanoylphosphate  (cytosol)

4. ATP:butyrate 1-phosphotransferase (rxn01236), EC 2.7.2.7
   ADP + Butanoylphosphate => ATP + H+ + Butyrate  (cytosol)

5. 4-Hydroxybutanoate:NAD+ oxidoreductase (rxn01201), EC 1.1.1.61
   NADH + H+ + 4-Oxobutanoate => NAD + 4-Hydroxybutanoate  (cytosol)

6. acetyl-CoA: 4-hydroxybutanoate CoA transferase (rxn03641), EC 2.8.3.-
   Acetyl-CoA + 4-Hydroxybutanoate <=> Acetate + 4-Hydroxybutyryl-CoA  (cytosol)

7. (E)-Glutaconate CoA-transferase (rxn02810), EC 2.8.3.12
   Acetyl-CoA + 2-Hydroxyglutarate <=> Acetate + 2-Hydroxyglutaryl-CoA  (cytosol)

8. 4-hydroxybutyryl-CoA dehydratase (rxn03642), EC 4.2.1.120
   4-Hydroxybutyryl-CoA <=> H2O + 3-Butenoyl-CoA  (cytosol)

9. Vinylacetyl-CoA delta3-delta2-isomerase (rxn02171), EC 5.3.3.3
   3-Butenoyl-CoA <=> Crotonyl-CoA  (cytosol)

10. Acetoin:NAD+ oxidoreductase (rxn01685), EC 1.1.1.5, 1.1.1.4
   NADH + H+ + DTYL => NAD + ACTN  (cytosol)

11. (S,S)-Butane-2,3-diol:NAD+ oxidoreductase (rxn01686), EC 1.1.1.76
   NADH + H+ + ACTN => NAD + (S,S)-2,3-Butanediol  (cytosol)

12. rxn02527, EC 1.1.1.-
   NADH + H+ + Butanal => NAD + n-Butanol  (cytosol)

13. rxn02528, EC 1.1.1.-
   NADPH + H+ + Butanal <=> NADP + n-Butanol  (cytosol)

14. 3-Butyn-1-al:NAD+ oxidoreductase (rxn03468), EC 1.2.1.3
   H2O + NAD + 3-Butyn-1-al => NADH + 2 H+ + 3-Butynoate  (cytosol)